Menaquinone biosynthesis in Xenorhabdus kozodoii

Class: Quinol/quinone metabolism. Proteins placed by automatic annotation (unreviewed entries).

Sub-pathway: menaquinol from 1,4-dihydroxy-2-naphthoate
Step 1 of 2: 1,4-dihydroxy-2-naphthoate polyprenyltransferase (EC 2.5.1.74). Genes: menA (Xkoz_02335, A0A2D0LAS6)
  an all-trans-polyprenyl diphosphate + 1,4-dihydroxy-2-naphthoate + H(+) = a 2-demethylmenaquinol + CO2 + diphosphate [RHEA:26478]
Step 2 of 2: demethylmenaquinone methyltransferase (EC 2.1.1.163); 2-methoxy-6-polyprenyl-1,4-benzoquinol methylase (EC 2.1.1.201). Genes: ubiE (Xkoz_02007, A0A2D0LCE6)
  a 2-demethylmenaquinol + S-adenosyl-L-methionine = a menaquinol + S-adenosyl-L-homocysteine + H(+) [RHEA:42640]
  a 2-methoxy-6-(all-trans-polyprenyl)benzene-1,4-diol + S-adenosyl-L-methionine = a 5-methoxy-2-methyl-3-(all-trans-polyprenyl)benzene-1,4-diol + S-adenosyl-L-homocysteine + H(+) [RHEA:28286]

Not placed at a step:
Member: o-succinylbenzoate synthase (EC 4.2.1.113). Genes: menC (Xkoz_00092, A0A2D0LHJ3)
  (1R,6R)-6-hydroxy-2-succinyl-cyclohexa-2,4-diene-1-carboxylate = 2-succinylbenzoate + H2O [RHEA:10196]
Member: 2-succinyl-5-enolpyruvyl-6-hydroxy-3-cyclohexene-1-carboxylic-acid synthase (EC 2.2.1.9). Genes: menD (Xkoz_00089, A0A2D0LHH4)
  isochorismate + 2-oxoglutarate + H(+) = 5-enolpyruvoyl-6-hydroxy-2-succinyl-cyclohex-3-ene-1-carboxylate + CO2 [RHEA:25593]
Member: 2-succinyl-6-hydroxy-2,4-cyclohexadiene-1-carboxylate synthase (EC 4.2.99.20). Genes: menH (Xkoz_00090, A0A2D0LHG4)
  5-enolpyruvoyl-6-hydroxy-2-succinyl-cyclohex-3-ene-1-carboxylate = (1R,6R)-6-hydroxy-2-succinyl-cyclohexa-2,4-diene-1-carboxylate + pyruvate [RHEA:25597]
Member: 1,4-dihydroxy-2-naphthoyl-CoA synthase (EC 4.1.3.36). Genes: menB (Xkoz_00091, A0A2D0LHE8)
  2-succinylbenzoyl-CoA + H(+) = 1,4-dihydroxy-2-naphthoyl-CoA + H2O [RHEA:26562]
